Carbamoyl phosphate degradation in Oxobacter pfennigii

Class: Metabolic intermediate metabolism. Proteins placed by automatic annotation (unreviewed entries).

Sub-pathway: CO(2) and NH(3) from carbamoyl phosphate
Step 1 of 1: carbamate kinase (EC 2.7.2.2). Genes: arcC1 (OXPF_00650, A0A0P8Z2E9)
  hydrogencarbonate + NH4(+) + ATP = carbamoyl phosphate + ADP + H2O + H(+) [RHEA:10152]
